Organism: Vaccinium macrocarpon
Source: MapMan bin assignment (PLAZA 5.0)

Genes assigned to this bin (15):
vmacro20321 vmacro20320 vmacro17428 vmacro12367 vmacro08904 vmacro08838 vmacro20293 vmacro11913 vmacro06944 vmacro08902 vmacro10036 vmacro20322 vmacro08901 vmacro06945 vmacro20323

MapMan bin: Cell wall organisation > hemicellulose > xylan > modification and degradation > xylan O-acetyltransferase (XOAT)
Identifier: 21.2.2.2.2
Parent bin: Cell wall organisation > hemicellulose > xylan > modification and degradation
